L-methionine biosynthesis via de novo pathway in Defluviitalea raffinosedens

Class: Amino-acid biosynthesis. Proteins placed by automatic annotation (unreviewed entries).

Sub-pathway: L-homoserine from L-aspartate
Step 1 of 3: aspartate kinase (EC 2.7.2.4). Genes: GND95_05665 (A0A7C8HIZ6), GND95_10870 (A0A7C8LSE3)
  L-aspartate + ATP = 4-phospho-L-aspartate + ADP [RHEA:23776]
Step 2 of 3: aspartate-semialdehyde dehydrogenase (EC 1.2.1.11). Genes: asd (GND95_09200, A0A7C8LSR8)
  L-aspartate 4-semialdehyde + phosphate + NADP(+) = 4-phospho-L-aspartate + NADPH + H(+) [RHEA:24284]
Step 3 of 3: homoserine dehydrogenase (EC 1.1.1.3). Genes: GND95_10880 (A0A7C8HH82)
  L-homoserine + NADP(+) = L-aspartate 4-semialdehyde + NADPH + H(+) [RHEA:15761]

Sub-pathway: L-methionine from L-homocysteine (MetH route)
Step 1 of 1: methionine synthase (EC 2.1.1.13). Genes: GND95_03650 (A0A7C8HFR2)
  (6S)-5-methyl-5,6,7,8-tetrahydrofolate + L-homocysteine = (6S)-5,6,7,8-tetrahydrofolate + L-methionine [RHEA:11172]

Sub-pathway: O-acetyl-L-homoserine from L-homoserine
Step 1 of 1: homoserine O-acetyltransferase (EC 2.3.1.31). Genes: metA (GND95_07725, A0A7C8LC87)
  L-homoserine + acetyl-CoA = O-acetyl-L-homoserine + CoA [RHEA:13701]
